A KEGG organism pathway
Organism: Antiquaquibacter oligotrophicus (Prokaryotes > Bacteria > Actinomycetota > Antiquaquibacter)
Projected from a reference pathway through KEGG orthologs, so not all of it need apply to this organism.

## Genes
- secD (LH407_00055): protein translocase subunit SecD [K03072]
- secF (LH407_00060): protein translocase subunit SecF [K03074]
- secE (LH407_09350): preprotein translocase subunit SecE [K03073]
- secG (LH407_00440): preprotein translocase subunit SecG [K03075]
- secY (LH407_05470): preprotein translocase subunit SecY [K03076]
- LH407_00050: preprotein translocase subunit YajC [K03210]
- yidC (LH407_07305): membrane protein insertase YidC [K03217]
- LH407_12600: YidC/Oxa1 family membrane protein insertase [K03217]
- secA (LH407_10965): preprotein translocase subunit SecA [K03070; EC 7.4.2.8]
- ftsY (LH407_11960): signal recognition particle-docking protein FtsY [K03110]
- ffh (LH407_12000): signal recognition particle protein [K03106; EC 3.6.5.4]
- tatA (LH407_00765): Sec-independent protein translocase subunit TatA [K03116]
- LH407_03085: Sec-independent protein translocase TatB [K03117]
- tatC (LH407_00770): twin-arginine translocase subunit TatC [K03118]

Name of this pathway: Bacterial secretion system - Antiquaquibacter oligotrophicus
KEGG pathway aog03070
Class: Environmental Information Processing > Membrane transport
